MapMan bin: Phytohormone action > signalling peptides > CRP (cysteine-rich-peptide) category
Species: Glycine max
Database: MapMan bin assignment (MapMan store resource 533)
Identifier: 11.10.2
Parent bin: Phytohormone action > signalling peptides
Child terms with annotated genes: Phytohormone action > signalling peptides > CRP (cysteine-rich-peptide) category > GASA/GAST-peptide activity (36); Phytohormone action > signalling peptides > CRP (cysteine-rich-peptide) category > STIG1-peptide activity (12); Phytohormone action > signalling peptides > CRP (cysteine-rich-peptide) category > EPF/EPFL-peptide activity (48); Phytohormone action > signalling peptides > CRP (cysteine-rich-peptide) category > RALF/RALFL-peptide activity (76); Phytohormone action > signalling peptides > CRP (cysteine-rich-peptide) category > EC1-peptide activity (8)

Phytohormone action > signalling peptides > CRP (cysteine-rich-peptide) category > GASA/GAST-peptide activity (36):
GASA1, GASA10, GASA11, GASA12, GASA13, GASA14, GASA15, GASA16, GASA17, GASA18, GASA19, GASA21, GASA22, GASA23, GASA24, GASA26, GASA27, GASA28, GASA29, GASA3, GASA31, GASA32, GASA33, GASA34, GASA35,
GASA36, GASA37, GASA4, GASA5, GASA6, GASA7, GASA8, GASA9, glyma.02g048500, glyma.16g110600, LOC102668641

Phytohormone action > signalling peptides > CRP (cysteine-rich-peptide) category > STIG1-peptide activity (12):
glyma.07g262900, glyma.13g276200, glyma.17g011100, LOC100305653, LOC100500553, LOC100527268, LOC100781140, LOC100794169, LOC100795151, LOC100800204, LOC100800556, LOC102659740

Phytohormone action > signalling peptides > CRP (cysteine-rich-peptide) category > EPF/EPFL-peptide activity (48):
LOC100785185, LOC100791314, LOC100807151, LOC106796302, LOC102669361, glyma.13g365900, LOC102662737, glyma.01g242700, LOC100800185, glyma.12g149500, LOC100815004, glyma.14g202900, glyma.13g219200, glyma.11g241100, glyma.02g235000, LOC100790919, LOC102664177, LOC100785999, LOC100815404, LOC102662905, LOC100783024, LOC100779704, LOC100306142, LOC102663244, LOC100807266,
LOC102667008, LOC100780851, LOC100782307, LOC100499643, LOC102664780, LOC102659890, glyma.10g135000, LOC100814100, glyma.06g248500, LOC100305428, LOC100815621, LOC102664041, LOC100811653, LOC102659819, LOC100792573, LOC100804875, LOC100800695, LOC100305433, glyma.04g087500, glyma.11g001600, LOC100306366, LOC100795363, LOC100804735

Phytohormone action > signalling peptides > CRP (cysteine-rich-peptide) category > RALF/RALFL-peptide activity (76):
LOC100790759, LOC100305414, LOC100305899, LOC100817014, LOC100780330, LOC100527368, LOC100798646, LOC100776859, LOC100776324, LOC100775865, LOC100814982, LOC106797139, LOC100793784, LOC106795448, LOC100499640, LOC100500295, LOC102659425, glyma.08g249400, LOC100527178, LOC113000103, LOC100784715, LOC100799780, LOC100306584, LOC100811422, LOC100796320,
LOC100790103, LOC100780062, LOC100787736, glyma.u027000, glyma.12g206100, LOC100305387, glyma.09g133000, LOC100806488, LOC100799158, LOC100306190, LOC100305412, LOC100790235, LOC100801169, glyma.08g108100, glyma.16g090600, LOC100818577, glyma.13g053700, LOC100789555, LOC100784068, LOC100791236, LOC100792589, glyma.20g066000, glyma.u027100, LOC100305416, LOC100779523,
LOC100803996, glyma.04g112400, LOC100781248, LOC100809700, LOC100784825, LOC100776868, LOC100804042, LOC100305394, LOC102659961, LOC100787484, LOC100797031, glyma.13g295800, LOC100775931, LOC100500513, LOC100793523, LOC100499644, LOC100815737, LOC100526843, LOC100807847, glyma.18g271200, LOC100305699, LOC116423798, LOC100814046, LOC100809870, glyma.08g108700,
LOC100791403

Phytohormone action > signalling peptides > CRP (cysteine-rich-peptide) category > EC1-peptide activity (8):
- LOC102664760 (egg cell-secreted protein 1.1)
- LOC102670289 (egg cell-secreted protein 1.1)
- LOC102670118 (egg cell-secreted protein 1.1)
- glyma.10g223600
- glyma.05g187500
- glyma.08g145800
- LOC100801164 (egg cell-secreted protein 1.1)
- LOC102667984 (egg cell-secreted protein 1.3)
